Organism: Oropetium thomaeum
Source: MapMan bin assignment (PLAZA 5.0)

Genes assigned to this bin (3):
- Ot_Chr10_g24188
- Ot_Chr1_g14261
- Ot_Chr4_g07643

MapMan bin: Chromatin organisation > organelle machinery > SWI-B chromatin-remodeling complexes > component SWIB
Identifier: 12.6.1.1
Parent bin: Chromatin organisation > organelle machinery > SWI-B chromatin-remodeling complexes
